Energy Metabolism in Cruoricaptor ignavus DSM 25479
Subsystem of EMBL GEMs Cruoricaptor ignavus DSM 25479, a genome-scale metabolic model of Cruoricaptor ignavus DSM 25479. It holds 3 reactions and 1 gene.
The model file names no subsystems; reactions are grouped by the subsystem or pathway that their identifiers have in BiGG, VMH, KEGG or MetaCyc, so a group may be only a fragment of its pathway.

1. Quinon:iron(III) oxidoreductase (FERIRDe)
   2 Fe3+ [extracellular space] + Ubiquinol [cytosol] => 2 Fe2+ [extracellular space] + 2 H+ [extracellular space] + Ubiquinone [cytosol]

2. Ferredoxin NADPH linked hydrogenase (HYDFDN2r)
   2 H2 + NADP+ + Ferredoxin (oxidized form 4:2) <=> 3 H+ + NADPH + Ferredoxin (reduced form 4:2)  (cytosol)

3. NADH dehydrogenase (NADHDH)
   3 H+ [cytosol] + NADH [cytosol] + Ubiquinone [cytosol] => NAD+ [cytosol] + 2 H+ [extracellular space] + Ubiquinol [cytosol]
   Genes: WP_073178902.1